Pathway: Cysteine and methionine metabolism - Xanthomonas indica
KEGG pathway xin00270
Organism: Xanthomonas indica (Prokaryotes > Bacteria > other Gammaproteobacteria > Xanthomonas)
Derived from the reference map by orthology, which does not show that the pathway is active here.
Only part of this genome's gene assignments is listed here.
Class: Metabolism > Amino acid metabolism

Cysteine and methionine are sulfur-containing amino acids. Cysteine is synthesized from serine through different pathways in different organism groups. In bacteria and plants, cysteine is converted from serine (via acetylserine) by transfer of hydrogen sulfide. In animals, methionine-derived homocysteine is used as sulfur source and its condensation product with serine (cystathionine) is converted to cysteine. Cysteine is metabolized to pyruvate in multiple routes. Methionine is an essential amino acid, which animals cannot synthesize. In bacteria and plants, methionine is synthesized from aspartate. S-Adenosylmethionine (SAM), synthesized from methionine and ATP, is a methyl group donor in many important transfer reactions including DNA methylation for regulation of gene expression. SAM may also be used to regenerate methionine in the methionine salvage pathway.

## Cysteine biosynthesis, homocysteine + serine => cysteine (module M00338, complete in this genome)
Step 1: L-Serine + L-Homocysteine => L-Cystathionine. L-Serine + L-Homocysteine <=> L-Cystathionine + H2O (R01290, EC 4.2.1.22). Catalysed by cystathionine beta-synthase: Q7W82_05910.
Step 2: L-Cystathionine <=> L-Cysteine. L-Cystathionine + H2O <=> L-Cysteine + Ammonia + 2-Oxobutanoate (R01001, EC 4.4.1.1). Catalysed by cystathionine gamma-lyase: Q7W82_05915.

## Methionine biosynthesis, aspartate => homoserine => methionine (module M00017, partly present)
Step 1: L-Aspartate => 4-Phospho-L-aspartate. ATP + L-Aspartate <=> ADP + 4-Phospho-L-aspartate (R00480, EC 2.7.2.4). Catalysed by bifunctional aspartokinase / homoserine dehydrogenase 1: thrA (Q7W82_12310); bifunctional diaminopimelate decarboxylase / aspartate kinase: Q7W82_10395.
Step 2: 4-Phospho-L-aspartate => L-Aspartate 4-semialdehyde. Reaction R02291.
Step 3: L-Aspartate 4-semialdehyde <=> L-Homoserine. L-Homoserine + NAD+ <=> L-Aspartate 4-semialdehyde + NADH + H+ (R01773, EC 1.1.1.3). Catalysed by bifunctional aspartokinase / homoserine dehydrogenase 1: thrA. Alternatively: L-Homoserine + NADP+ <=> L-Aspartate 4-semialdehyde + NADPH + H+ (R01775, EC 1.1.1.3). Catalysed by bifunctional aspartokinase / homoserine dehydrogenase 1: thrA.
Step 4: L-Homoserine <=> O-Succinyl-L-homoserine. Reaction R01777.
Step 5: O-Succinyl-L-homoserine => L-Cystathionine. Reaction R03260.
Step 6: From the product of step 3: L-Homoserine => O-Phospho-L-homoserine. ATP + L-Homoserine <=> ADP + O-Phospho-L-homoserine (R01771, EC 2.7.1.39). Catalysed by homoserine kinase: Q7W82_12315.
Step 7: O-Phospho-L-homoserine => L-Cystathionine. Reaction R13363.
Step 8: L-Cystathionine => L-Homocysteine. Reaction R01286.
Step 9: L-Homocysteine => L-Methionine. 5-Methyltetrahydropteroyltri-L-glutamate + L-Homocysteine <=> Tetrahydropteroyltri-L-glutamate + L-Methionine (R04405, EC 2.1.1.14). Catalysed by 5-methyltetrahydropteroyltriglutamate--homocysteine methyltransferase: metE (Q7W82_04145).

## Methionine degradation (module M00035, partly present)
Step 1: L-Methionine => S-Adenosyl-L-methionine. Orthophosphate + Diphosphate + S-Adenosyl-L-methionine <=> ATP + L-Methionine + H2O (R00177, EC 2.5.1.6). Catalysed by S-adenosylmethionine synthetase: metK (Q7W82_06690).
Step 2: S-Adenosyl-L-methionine => S-Adenosyl-L-homocysteine. Reaction R04858.
Step 3: S-Adenosyl-L-homocysteine => L-Homocysteine. S-Adenosyl-L-homocysteine + H2O <=> Adenosine + L-Homocysteine (R00192, EC 3.13.2.1). Catalysed by adenosylhomocysteinase: ahcY (Q7W82_06640).
Step 4: L-Serine + L-Homocysteine => L-Cystathionine. Reaction R01290 (Q7W82_05910), as in step 1 of module M00338.

## Further reactions
S-Adenosyl-L-methionine => S-Adenosylmethioninamine. S-Adenosyl-L-methionine + H+ <=> S-Adenosylmethioninamine + CO2 (R00178, EC 4.1.1.50). Catalysed by S-adenosylmethionine decarboxylase: speD (Q7W82_04500).
5'-Methylthioadenosine => S-Methyl-5-thio-D-ribose 1-phosphate. 5'-Methylthioadenosine + Orthophosphate <=> Adenine + S-Methyl-5-thio-D-ribose 1-phosphate (R01402, EC 2.4.2.28). Catalysed by purine-nucleoside/S-methyl-5'-thioadenosine phosphorylase / adenosine deaminase: pgeF (Q7W82_17860).
S-Methyl-5-thio-D-ribose 1-phosphate <=> S-Methyl-5-thio-D-ribulose 1-phosphate (R04420, EC 5.3.1.23). Catalysed by methylthioribose-1-phosphate isomerase: mtnA (Q7W82_14290).
2,3-Diketo-5-methylthiopentyl-1-phosphate => 1,2-Dihydroxy-5-(methylthio)pent-1-en-3-one. 2,3-Diketo-5-methylthiopentyl-1-phosphate + H2O <=> 1,2-Dihydroxy-5-(methylthio)pent-1-en-3-one + Orthophosphate (R07395, EC 3.1.3.77). Catalysed by enolase-phosphatase E1: mtnC (Q7W82_12400).
L-Homocysteine => L-Methionine. S-Methyl-L-methionine + L-Homocysteine <=> 2 L-Methionine (R11063, EC 2.1.1.10). Catalysed by homocysteine S-methyltransferase: mmuM (Q7W82_09480).
L-Cysteine <=> Pyruvate. L-Cysteine + H2O <=> Hydrogen sulfide + Pyruvate + Ammonia (R00782, EC 4.4.1.1). Catalysed by cystathionine gamma-lyase: Q7W82_05915.
Mercaptopyruvate => Pyruvate. Mercaptopyruvate + Thioredoxin <=> Hydrogen sulfide + Pyruvate + Thioredoxin disulfide (R03105, EC 2.8.1.2). Catalysed by thiosulfate/3-mercaptopyruvate sulfurtransferase: Q7W82_15925.
L-Cystine => Thiocysteine. L-Cystine + H2O <=> Pyruvate + Ammonia + Thiocysteine (R02408, EC 4.4.1.1). Catalysed by cystathionine gamma-lyase: Q7W82_05915.
O-Phospho-L-serine <=> 3-Phosphonooxypyruvate. O-Phospho-L-serine + 2-Oxoglutarate <=> 3-Phosphonooxypyruvate + L-Glutamate (R04173, EC 2.6.1.52). Catalysed by phosphoserine aminotransferase: serC (Q7W82_14170).
3-Phosphonooxypyruvate <=> 3-Phospho-D-glycerate. 3-Phospho-D-glycerate + NAD+ <=> 3-Phosphonooxypyruvate + NADH + H+ (R01513, EC 1.1.1.95). Catalysed by D-3-phosphoglycerate dehydrogenase / 2-oxoglutarate reductase: serA (Q7W82_12430).

## Modules complete in this genome
Methionine salvage pathway (M00034)
Cysteine biosynthesis, homocysteine + serine => cysteine (M00338)
